Molybdopterin biosynthesis in Marisediminitalea lipolytica

Class: Cofactor biosynthesis. Proteins placed by automatic annotation (unreviewed entries).

Member: molybdopterin synthase (EC 2.8.1.12). Genes: BFC17_15075 (A0A1E8FG61)
  2 [molybdopterin-synthase sulfur-carrier protein]-C-terminal-Gly-aminoethanethioate + cyclic pyranopterin phosphate + H2O = molybdopterin + 2 [molybdopterin-synthase sulfur-carrier protein]-C-terminal Gly-Gly + 2 H(+) [RHEA:26333]
Member: molybdopterin molybdotransferase (EC 2.10.1.1). Genes: BFC17_17390 (A0A1E8FH91)
  adenylyl-molybdopterin + molybdate = Mo-molybdopterin + AMP + H(+) [RHEA:35047]
Member: cyclic pyranopterin monophosphate synthase (EC 4.6.1.17). Genes: moaC (BFC17_15065, A0A1E8FG02)
  (8S)-3',8-cyclo-7,8-dihydroguanosine 5'-triphosphate = cyclic pyranopterin phosphate + diphosphate [RHEA:49580]
Other members. Genes: BFC17_15060 (A0A1E8FGL8), BFC17_15070 (A0A1E8FH13)
